A KEGG organism pathway
Organism: Poecilia formosa (Amazon molly) (Eukaryotes > Animals > Fishes > other Teleostei)
Projected from a reference pathway through KEGG orthologs, so not all of it need apply to this organism.

Reactions:
* Sulfate <=> Adenylyl sulfate. ATP + Sulfate <=> Diphosphate + Adenylyl sulfate (R00529, EC 2.7.7.4). Catalysed by 3'-phosphoadenosine 5'-phosphosulfate synthase: 103133528, papss1 (103143901).
* Adenylyl sulfate => 3'-Phosphoadenylyl sulfate. ATP + Adenylyl sulfate <=> ADP + 3'-Phosphoadenylyl sulfate (R00509, EC 2.7.1.25). Catalysed by 3'-phosphoadenosine 5'-phosphosulfate synthase: 103133528, papss1.
* 3'-Phosphoadenylyl sulfate => Adenylyl sulfate. 3'-Phosphoadenylyl sulfate + H2O <=> Adenylyl sulfate + Orthophosphate (R00508, EC 3.1.3.7). Catalysed by 3'(2'), 5'-bisphosphate nucleotidase: bpnt1 (103132675); Golgi-resident PAP phosphatase: bpnt2 (103146978).
* Sulfite => Sulfate. Sulfite + Oxygen + H2O <=> Sulfate + Hydrogen peroxide (R00533, EC 1.8.3.1). Catalysed by sulfite oxidase: suox (103129582).
* Hydrogen sulfide => S-Sulfanylglutathione. Hydrogen sulfide + Glutathione + Quinone <=> S-Sulfanylglutathione + Hydroquinone (R11929, EC 1.8.5.8). Catalysed by eukaryotic sulfide quinone oxidoreductase: sqor (103131460).
* S-Sulfanylglutathione => Sulfite. S-Sulfanylglutathione + Oxygen + H2O <=> Glutathione + Sulfite (R08678, EC 1.13.11.18). Catalysed by sulfur dioxygenase: ethe1 (103139263), 103139265.
* Methanethiol => Hydrogen sulfide. Methanethiol + Oxygen + H2O <=> Hydrogen sulfide + Formaldehyde + Hydrogen peroxide (R01851, EC 1.8.3.4). Catalysed by methanethiol oxidase: selenbp1 (103131180).
* Thiosulfate => Sulfite. Thiosulfate + Cyanide ion <=> Sulfite + Thiocyanate (R01931, EC 2.8.1.1). Catalysed by thiosulfate/3-mercaptopyruvate sulfurtransferase: 103147376, 103147379, 103154850.

Name of this pathway: Sulfur metabolism - Poecilia formosa (Amazon molly)
KEGG pathway pfor00920
Class: Metabolism > Energy metabolism

Sulfur is an essential element for life and the metabolism of organic sulfur compounds plays an important role in the global sulfur cycle. Sulfur occurs in various oxidation states ranging from +6 in sulfate to -2 in sulfide (H2S). Sulfate reduction can occur in both an energy consuming assimilatory pathway and an energy producing dissimilatory pathway. The assimilatory pathway, which is found in a wide range of organisms, produces reduced sulfur compounds for the biosynthesis of S-containing amino acids and does not lead to direct excretion of sulfide. In the dissimilatory pathway, which is restricted to obligatory anaerobic bacterial and archaeal lineages, sulfate (or sulfur) is the terminal electron acceptor of the respiratory chain producing large quantities of inorganic sulfide. Both pathways start from the activation of sulfate by reaction with ATP to form adenylyl sulfate (APS). In the assimilatory pathway APS is converted to 3'-phosphoadenylyl sulfate (PAPS) and then reduced to sulfite, and sulfite is further reduced to sulfide by the assimilatory sulfite reductase. In the dissimilatory pathway APS is directly reduced to sulfite, and sulfite is further reduced to sulfide by the dissimilatory sulfite reductase. The capacity for oxidation of sulfur is quite widespread among bacteria and archaea, comprising phototrophs and chemolithoautotrophs. The SOX (sulfur-oxidation) system is a well-known sulfur oxidation pathway and is found in both photosynthetic and non-photosynthetic sulfur-oxidizing bacteria. Green sulfur bacteria and purple sulfur bacteria carry out anoxygenic photosynthesis with reduced sulfur compounds such as sulfide and elemental sulfur, as well as thiosulfate (in some species with the SOX system), as the electron donor for photoautotrophic growth. In some chemolithoautotrophic sulfur oxidizers (such as Thiobacillus denitrificans), it has been suggested that dissimilatory sulfur reduction enzymes operate in the reverse direction, forming a sulfur oxidation pathway from sulfite to APS and then to sulfate.
